Thymidylate biosynthesis in Thiopseudomonas alkaliphila B4199

Genome GCF_001267175.1 (Gammaproteobacteria); 4 of 7 orthologous groups present.

- Dcd, dCTP deaminase (COG0717; EC 3.5.4.13): AKN87_RS11050 (WP_053101222.1, 188 aa)
  dCTP + H2O + H(+) = dUTP + NH4(+)
- Dut, dUTP pyrophosphatase (dUTPase) (COG0756; EC 3.6.1.23): AKN87_RS07615 (WP_053103027.1, 151 aa)
  dUTP + H2O = dUMP + diphosphate + H(+)
- ThyA, Thymidylate synthase (COG0207; EC 2.1.1.45): AKN87_RS08415 (WP_053103143.1, 264 aa)
  dUMP + (6R)-5,10-methylene-5,6,7,8-tetrahydrofolate = 7,8-dihydrofolate + dTMP
- Tmk, Thymidylate kinase (COG0125; EC 2.7.4.9): AKN87_RS00720 (WP_053102172.1, 210 aa)
  dTMP + ATP = dTDP + ADP
Not found in this genome: NrdD (COG1328), Dut2 (COG4508), ThyX (COG1351)
